Organism: Runella slithyformis DSM 19594, genome GCF_000218895.1 (Bacteroidota); 8 of 9 orthologous groups of one pathway present.

- FolE, GTP cyclohydrolase I (COG0302; EC 3.5.4.16): RUNSL_RS25765 (WP_013930832.1, 231 aa)
- NIF3, GTP cyclohydrolase II (COG0327; EC 3.5.4.16): RUNSL_RS21070 (WP_013929927.1, 366 aa), RUNSL_RS26205 (WP_013930909.1, 221 aa)
- PhoA, Alkaline phosphatase (COG1785; EC 3.1.3.1): RUNSL_RS23845 (WP_013930463.1, 611 aa)
- FolB, Dihydroneopterin aldolase (COG1539; EC 4.1.2.25): RUNSL_RS11745 (WP_013928105.1, 116 aa)
- FolK, 7,8-dihydro-6-hydroxymethylpterin-pyrophosphokinase (COG0801; EC 2.7.6.3): RUNSL_RS14945 (WP_013928734.1, 162 aa)
- FolP, Dihydropteroate synthase (COG0294; EC 2.5.1.15): RUNSL_RS26595 (WP_013930982.1, 278 aa)
- FolC, Folylpolyglutamate synthase/Dihydrofolate synthase (COG0285; EC 6.3.2.12;EC 6.3.2.17): RUNSL_RS22420 (WP_013930184.1, 432 aa)
- FolA, Dihydrofolate reductase (COG0262; EC 1.5.1.3): RUNSL_RS06555 (WP_013927074.1, 173 aa), RUNSL_RS13105 (WP_013928375.1, 164 aa), RUNSL_RS21100 (WP_013929934.1, 163 aa)
Not found in this genome: FolE2 (COG1469)

Pathway or system: Folate biosynthesis.
